A KEGG organism pathway
Organism: Histoplasma mississippiense (Eukaryotes > Fungi > Ascomycetes > Eurotiomycetes)
Genes are placed on KEGG's reference pathway by orthology. The organism may not use every step.

Genes
  HCAG_02998: protein transport protein SEC61 alpha subunit [K10956]
  HCAG_07242: hypothetical protein [K07342]
  HCAG_00048: arsenical pump-driving ATPase [K01551; EC 7.3.2.7, 7.3.-.-]
  HCAG_07227: hypothetical protein [K28906]
  HCAG_08100: hypothetical protein [K28907]
  HCAG_08646: hypothetical protein [K28992]
  HCAG_08386: membrane biogenesis protein Yop1 [K17279]
  HCAG_01915: hypothetical protein [K13337]
  HCAG_02806: peroxisomal targeting signal receptor [K13342]
  HCAG_06753: similar to peroxisome biogenesis factor 7 [K13341]
  HCAG_00090: hypothetical protein [K13343]
  HCAG_02803: hypothetical protein [K13344]
  HCAG_07350: hypothetical protein [K28901]
  HCAG_04580: peroxisomal biogenesis factor 2 [K06664; EC 2.3.2.27, 2.3.2.36]
  HCAG_06381: hypothetical protein [K13346; EC 2.3.2.27]
  HCAG_06516: hypothetical protein [K13345]
  HCAG_07193: hypothetical protein [K10689; EC 2.3.2.23]
  HCAG_06368: similar to peroxin-1 [K13338; EC 3.6.4.-]
  HCAG_00234: peroxisomal biogenesis factor 6 [K13339; EC 3.6.4.-]
  HCAG_05677: similar to peroxin-11 [K13352]
  HCAG_05966: hypothetical protein [K17969]
  HCAG_00288: hypothetical protein [K17970]
  HCAG_01882: similar to dynamin [K17065; EC 3.6.5.5]
  HCAG_02485: hypothetical protein [K06030; EC 3.6.5.-]
  HCAG_01339: hypothetical protein [K17775]
  HCAG_06958: hypothetical protein [K01897; EC 6.2.1.3]
  HCAG_08180: hypothetical protein [K01897; EC 6.2.1.3]
  HCAG_08638: hypothetical protein [K01897; EC 6.2.1.3]
  HCAG_08039: similar to peroxisomal hydratase-dehydrogenase-epimerase [K14729; EC 4.2.1.-, 1.1.1.-]
  HCAG_00780: 3-ketoacyl-CoA thiolase [K07513; EC 2.3.1.16]
  HCAG_01596: similar to 3-ketoacyl-CoA thiolase B [K07513; EC 2.3.1.16]
  HCAG_07123: similar to 3-oxoacyl-CoA thiolase [K07513; EC 2.3.1.16]
  HCAG_08114: 3-ketoacyl-CoA thiolase B [K07513; EC 2.3.1.16]
  HCAG_05109: catalase [K03781; EC 1.11.1.6]
  HCAG_07578: catalase B precursor [K03781; EC 1.11.1.6]
  HCAG_08064: catalase B [K03781; EC 1.11.1.6]
  HCAG_05146: hypothetical protein [K13239; EC 5.3.3.8]
  HCAG_02897: sporulation protein SPS19 [K13237; EC 1.3.1.124]
  HCAG_01722: similar to carnitine acetyl transferase [K00624; EC 2.3.1.7]
  HCAG_03790: hypothetical protein [K00624; EC 2.3.1.7]
  HCAG_05623: similar to coenzyme a synthetase [K22133; EC 6.2.1.8]
  HCAG_04358: similar to cytosolic NADP-specific isocitrate dehydrogenase [K00031; EC 1.1.1.42]
  HCAG_02805: hypothetical protein [K12261; EC 4.1.2.63]
  HCAG_01226: hypothetical protein [K28998; EC 3.1.1.1]
  HCAG_06981: citrate synthase, mitochondrial precursor [K01647; EC 2.3.3.1]
  HCAG_03969: malate dehydrogenase, mitochondrial precursor [K00026; EC 1.1.1.37]
  HCAG_06901: malate dehydrogenase [K00026; EC 1.1.1.37]
  HCAG_05084: similar to malate synthase 2 [K01638; EC 2.3.3.9]
  HCAG_03751: similar to aspartate aminotransferase [K14454; EC 2.6.1.1]
  HCAG_08678: aspartate aminotransferase [K14454; EC 2.6.1.1]
  HCAG_06854: homoaconitase, mitochondrial precursor [K01705; EC 4.2.1.36]
  HCAG_07792: hypothetical protein [K00486; EC 1.14.13.9]
  HCAG_08029: cystathionine beta-lyase [K01760; EC 4.4.1.13]
  HCAG_03267: glycerol-3-phosphate dehydrogenase [K00006; EC 1.1.1.8]
  HCAG_02219: glutathione reductase [K00383; EC 1.8.1.7]
  HCAG_01006: similar to transferase [K29001; EC 1.8.5.1, 2.5.1.18]
  HCAG_07421: hypothetical protein [K29001; EC 1.8.5.1, 2.5.1.18]
  HCAG_00221: hypothetical protein [K06944; EC 3.6.5.-]
  HCAG_08972: hypothetical protein [K12200]
  HCAG_04818: similar to peroxisomal half ABC transporter [K15628; EC 7.6.2.4]
  HCAG_08446: hypothetical protein [K15628; EC 7.6.2.4]
  HCAG_03886: hypothetical protein [K13354]
  HCAG_04793: hypothetical protein [K13354]
  HCAG_06942: hypothetical protein [K13354]
  HCAG_05092: hypothetical protein [K08745; EC 6.2.1.-]
  HCAG_07124: hypothetical protein [K08745; EC 6.2.1.-]
  HCAG_07804: hypothetical protein [K08745; EC 6.2.1.-]
  HCAG_04233: hypothetical protein [K22138]
  HCAG_05082: hypothetical protein [K22139]
  HCAG_06283: similar to AAC1 [K05863]

This pathway is Peroxisome - yeast - Histoplasma mississippiense.
KEGG pathway aje04149
Class: Cellular Processes > Transport and catabolism
